# Mismatch repair - Kluyvera cryocrescens
KEGG pathway kcy03430
Organism: Kluyvera cryocrescens (Prokaryotes > Bacteria > Enterobacteria > Kluyvera)
The steps and any description are KEGG's general ones. This genome's genes are matched to them by orthology.
Class: Genetic Information Processing > Replication and repair

## Genes
- mutS (RIN60_04870): DNA mismatch repair protein MutS [K03555]
- mutL (RIN60_20455): DNA mismatch repair endonuclease MutL [K03572]
- mutH (RIN60_04395): DNA mismatch repair endonuclease MutH [K03573]
- uvrD (RIN60_21705): DNA helicase II [K03657; EC 5.6.2.4]
- sbcB (RIN60_08395): exodeoxyribonuclease I [K01141; EC 3.1.11.1]
- xseA (RIN60_06410): exodeoxyribonuclease VII large subunit [K03601; EC 3.1.11.6]
- xseB (RIN60_17605): exodeoxyribonuclease VII small subunit [K03602; EC 3.1.11.6]
- exoX (RIN60_09190): exodeoxyribonuclease X [K10857; EC 3.1.11.-]
- recJ (RIN60_04070): single-stranded-DNA-specific exonuclease RecJ [K07462; EC 3.1.-.-]
- ssb1 (RIN60_21055): single-stranded DNA-binding protein SSB1 [K03111]
- dnaE (RIN60_18505): DNA polymerase III subunit alpha [K02337; EC 2.7.7.7]
- dnaN (RIN60_00010): DNA polymerase III subunit beta [K02338; EC 2.7.7.7]
- dnaX (RIN60_17245): DNA polymerase III subunit gamma/tau [K02343; EC 2.7.7.7]
- holA (RIN60_16650): DNA polymerase III subunit delta [K02340; EC 2.7.7.7]
- holB (RIN60_13695): DNA polymerase III subunit delta' [K02341; EC 2.7.7.7]
- dnaQ (RIN60_18350): DNA polymerase III subunit epsilon [K02342; EC 2.7.7.7]
- RIN60_09200: DNA polymerase III subunit theta [K02345; EC 2.7.7.7]
- holC (RIN60_20020): DNA polymerase III subunit chi [K02339; EC 2.7.7.7]
- RIN60_19620: DNA polymerase III subunit psi [K02344; EC 2.7.7.7]
- ligB (RIN60_00735): NAD-dependent DNA ligase LigB [K01972; EC 6.5.1.2]
- ligA (RIN60_06745): NAD-dependent DNA ligase LigA [K01972; EC 6.5.1.2]
- dam (RIN60_01850): adenine-specific DNA-methyltransferase [K06223; EC 2.1.1.72]
